One subsystem of AGORA2 Mycoplasma pneumoniae M129 B7, a genome-scale metabolic model of Mycoplasma pneumoniae M129 B7, version 2.01: 125 reactions and 113 genes.
Reactions are grouped by the subsystem they have in other AGORA2 strains.

1. Demand for ATP, Cytosolic
   ATP + H2O → ADP + H+ + phosphate  (cytoplasm)

2. DNA replication
   → DNA replication  (cytoplasm)
   Genes: C985_RS01465 and unknown gene and C985_RS02030 and C985_RS00735 and (WP_010875043.1 or C985_RS03875) and (C985_RS02445 or WP_010874782.1) and unknown gene and (C985_RS00015 or gyrB [WP_010874360.1]) and C985_RS00730 and (C985_RS01940 or C985_RS01935) and (EXC43_RS02650 [WP_010874586.1] or C985_RS01305) and unknown gene and C985_RS02565 and C985_RS03520 and (WP_010874709.1 or C985_RS00075 or C985_RS02010) and unknown gene and (C985_RS01695 or scpB [WP_010874658.1]) and C985_RS00005 and C985_RS02175 and C985_RS00035 and unknown gene and (C985_RS01690 or WP_010874657.1) and (C985_RS00020 or WP_015344862.1)

3. Protein biosynthesis
   → Protein biosynthesis  (cytoplasm)
   Genes: C985_RS03120 and unknown gene and C985_RS02410 and C985_RS00130 and C985_RS03000 and C985_RS00245 and C985_RS01035 and C985_RS03550 and C985_RS01420 and C985_RS03735 and (WP_010874900.1 or C985_RS03140) and C985_RS01285 and C985_RS01345 and C985_RS01300 and C985_RS01340 and C985_RS01260 and C985_RS03835 and C985_RS03190 and C985_RS01310 and C985_RS03130 and C985_RS01025 and C985_RS01485 and C985_RS01055 and C985_RS01200 and C985_RS00630 and unknown genes and C985_RS01065 and C985_RS03205 and C985_RS00975 and (tilS [WP_010874579.1] or C985_RS01270) and C985_RS03745 and C985_RS00985 and C985_RS01860 and C985_RS01060 and C985_RS01290 and C985_RS03510 and (C985_RS02715 or C985_RS00385) and C985_RS01050 and C985_RS02205 and C985_RS03125 and C985_RS01095 and C985_RS03790 and C985_RS01550 and C985_RS00980 and C985_RS00695 and C985_RS00240 and C985_RS01015 and C985_RS01040 and C985_RS00625 and C985_RS03540 and C985_RS01670 and C985_RS00995 and C985_RS01045 and C985_RS02060 and C985_RS01005 and C985_RS01090 and C985_RS01315 and C985_RS01020 and C985_RS00990 and C985_RS02025 and C985_RS00700 and C985_RS01350 and C985_RS02760 and C985_RS01010 and C985_RS03115 and C985_RS02545 and C985_RS03515 and C985_RS01100 and C985_RS00025 and C985_RS03855 and C985_RS00970 and unknown gene and C985_RS01110 and C985_RS01030 and C985_RS01870 and C985_RS01000

4. RNA transcription
   → RNA transcription  (cytoplasm)
   Genes: unknown gene and C985_RS00915 and C985_RS01105 and (C985_RS03850 or rnpA [WP_010875038.1]) and C985_RS02005 and C985_RS03150 and unknown gene and C985_RS03740 and unknown gene and C985_RS02970 and C985_RS02975 and unknown genes

Boundary reactions, cytoplasm, leaves the system: Ubiquinol-8.

Boundary reactions, extracellular, both ways: 1,2-Diacyl-sn-glycerol (dioctadecanoyl, n-C18:0); 2-Demethylmenaquinone 8; 4-Aminobenzoate; Acetate; N-acetyl-D-glucosamine; Adenine; Adenosine; Adenosylcobalamin; L-alanine; L-alanyl-L-aspartate; L-alanyl-L-glutamine; L-alanyl-L-glutamate; L-alanylglycine; L-alanyl-L-histidine; L-alanyl-L-leucine; L-alanyl-L-threonine; L-arabinose; Arbutin; L-arginine; L-asparagine; L-aspartate; Biotin; calcium(2+); L-cysteinylglycine; cholesterol; Citrate; Chloride; Carbon dioxide; Co2+; cytosine; Cu2+; L-cysteine; Gemcitabine; 2,2-Difluorodeoxyuridine; dTTP; Fe2+; Fe3+; Folate; Formate; D-Fructose; Fumarate; galactitol; D-Glucosamine; D-glucose; L-glutamine; L-glutamate; Glycine; Glycyl-L-asparagine; Glycyl-L-aspartate; Glycerol; Gly-Cys; Glycyl-L-glutamine; Glycyl-L-glutamate; Glycylleucine; Glycyl-L-methionine; Glycylphenylalanine; Glycylproline; Glycyl-L-tyrosine; Oxidized glutathione; Guanine; proton; Water; Hydrogen sulfide; L-histidine; Hypoxanthine; L-isoleucine; Inosine; potassium; L-lactate; L-leucine; L-lysine; Maltose; D-Mannose; L-methionine; L-methionyl-L-alanine; magnesium; Mn2+; D-Mannitol; Menaquinone 8; Nicotinate; Nicotinamide; Ammonium; Nitrate; O2; Ornithine; Orotate; L-phenylalanine; Protoheme; hydrogenphosphate; (R)-Pantothenate; L-proline; Putrescine; Pyridoxamine; Pyridoxal; Pyridoxal 5-phosphate; Pyridoxine; Pyruvate; Ubiquinone-8; Riboflavin; Salicin; D-glucitol; L-serine; Siroheme; sulfate; Spermidine; starch, structure 1 (1,6-{7[1,4-Glc], 4[1,4-Glc]}); starch, structure 2 (1,6-{2[1,4-Glc], [1,4-Glc]}); Succinate; Sucrose; Thiamin; L-threonine; Thymidine; Trehalose; L-tryptophan; L-tyrosine; uracil; L-valine; Xanthine; Zinc.

Boundary reactions, cytoplasm, both ways: Produced biomass.

Genes: C985_RS01465, C985_RS02030, C985_RS00735, WP_010875043.1, C985_RS03875, C985_RS02445, WP_010874782.1, C985_RS00015, gyrB, C985_RS00730, C985_RS01940, C985_RS01935, EXC43_RS02650, C985_RS01305, C985_RS02565, C985_RS03520, WP_010874709.1, C985_RS00075, C985_RS02010, C985_RS01695, scpB, C985_RS00005, C985_RS02175, C985_RS00035, C985_RS01690, WP_010874657.1, C985_RS00020, WP_015344862.1, C985_RS03120, C985_RS02410, C985_RS00130, C985_RS03000, C985_RS00245, C985_RS01035, C985_RS03550, C985_RS01420, C985_RS03735, WP_010874900.1, C985_RS03140, C985_RS01285, C985_RS01345, C985_RS01300, C985_RS01340, C985_RS01260, C985_RS03835, C985_RS03190, C985_RS01310, C985_RS03130, C985_RS01025, C985_RS01485, C985_RS01055, C985_RS01200, C985_RS00630, C985_RS01065, C985_RS03205, C985_RS00975, tilS, C985_RS01270, C985_RS03745, C985_RS00985, C985_RS01860, C985_RS01060, C985_RS01290, C985_RS03510, C985_RS02715, C985_RS00385, C985_RS01050, C985_RS02205, C985_RS03125, C985_RS01095, C985_RS03790, C985_RS01550, C985_RS00980, C985_RS00695, C985_RS00240, C985_RS01015, C985_RS01040, C985_RS00625, C985_RS03540, C985_RS01670, C985_RS00995, C985_RS01045, C985_RS02060, C985_RS01005, C985_RS01090, C985_RS01315, C985_RS01020, C985_RS00990, C985_RS02025, C985_RS00700, C985_RS01350, C985_RS02760, C985_RS01010, C985_RS03115, C985_RS02545, C985_RS03515, C985_RS01100, C985_RS00025, C985_RS03855, C985_RS00970, C985_RS01110, C985_RS01030, C985_RS01870, C985_RS01000, C985_RS00915, C985_RS01105, C985_RS03850, rnpA, C985_RS02005, C985_RS03150, C985_RS03740, C985_RS02970, C985_RS02975

Subsystem: Exchange/demand reaction